A KEGG organism pathway
Organism: Pseudoliparis swirei (Mariana hadal snailfish) (Eukaryotes > Animals > Fishes > other Teleostei)
Derived from the reference map by orthology, which does not show that the pathway is active here.

Reactions
2-trans,6-trans-Farnesal => Farnesoic acid. 2-trans,6-trans-Farnesal + NAD+ + H2O <=> Farnesoic acid + NADH + H+ (R08146, EC 1.2.1.3). Catalysed by aldehyde dehydrogenase (NAD+): aldh16a1 (130189369), 130191835, 130210383, 130210384.
Cholesterol => 7-Dehydrocholesterol. Cholesterol + Oxygen + NADH + H+ <=> 7-Dehydrocholesterol + NAD+ + 2 H2O (R11007, EC 1.14.19.21). Catalysed by cholesterol 7-desaturase: zgc:92275 (130205659).
Cholesterol => 7-Dehydrocholesterol. Cholesterol + Oxygen + NADPH + H+ <=> 7-Dehydrocholesterol + NADP+ + 2 H2O (R11008, EC 1.14.19.21). Catalysed by cholesterol 7-desaturase: zgc:92275.

Name of this pathway: Insect hormone biosynthesis - Pseudoliparis swirei (Mariana hadal snailfish)
KEGG pathway pswi00981
Class: Metabolism > Metabolism of terpenoids and polyketides
